Meiosis

Organism: Canis familiaris
Source: Reactome R-CFA-1500620

Inferred computationally, by protein orthology, from the curated human pathway; names of forms and residue numbers follow that pathway's proteins.

Part of: Cell Cycle; Reproduction
Child pathways:
- Meiotic recombination

PMID: 16543383, 18948708, 20364103, 20051984

Genes (sub-pathways included) (4): DMC1, FIGNL1, FIRRM, RAD51